Organism: Ceratophyllum demersum
Source: MapMan bin assignment (PLAZA 5.0)

SNAP25-group component (6):
CDE02G2146, CDE04G1838, CDE04G2157, CDE05G0201, CDE06G0140, CDE07G0246

MapMan bin: Vesicle trafficking > post-Golgi trafficking > target membrane fusion > membrane fusion complexes > Qbc-type SNARE components
Identifier: 22.3.5.1.3
Parent bin: Vesicle trafficking > post-Golgi trafficking > target membrane fusion > membrane fusion complexes
Child terms with annotated genes: Vesicle trafficking > post-Golgi trafficking > target membrane fusion > membrane fusion complexes > Qbc-type SNARE components > SNAP25-group component (6)
